One subsystem of Chlorella Ohadii GEM (fayazsoleymani/c_ohadii_GEM), a genome-scale metabolic model of Chlorella ohadii: 16 reactions and 23 genes.

1. 5,6-dihydro-5-fluorouracil:NADP+ 5-oxidoreductase
   5-fluorouracil + NADPH + H+ => 5,6-Dihydro-5-fluorouracil + NADP+  (cytoplasm)
   Genes: KAI7842585.1

2. 5,6-dihydro-5-fluorouracil amidohydrolase
   H2O + 5,6-Dihydro-5-fluorouracil => alpha-Fluoro-beta-ureidopropionic acid  (peroxisome)
   Genes: KAI7845659.1

3. alpha-fluoro-beta-ureidopropionic acid amidohydrolase
   H2O + alpha-Fluoro-beta-ureidopropionic acid => ammonia + alpha-Fluoro-beta-alanine + CO2  (cytoplasm)
   Genes: KAI7843814.1

4. 5-fluorouridine monophosphate:diphosphate phospho-alpha-D-ribosyl-transferase
   5-phospho-alpha-D-ribose 1-diphosphate + 5-fluorouracil => 5-fluorouridine 5'-monophosphate + diphosphate  (thylakoidPlastid)
   Genes: KAI7841353.1

5. ATP:5-fluorouridine 5'-phosphotransferase
   5-fluorouridine + ATP => ADP + 5-fluorouridine 5'-monophosphate  (cytoplasm)
   Genes: (KAI7839001.1 and KAI7842593.1) or KAI7839002.1

6. ATP:5-fluorouridine-monophosphate phosphotransferase
   ATP + 5-fluorouridine 5'-monophosphate => 5-Fluorouridine diphosphate + ADP  (cytoplasm)
   Genes: KAI7844701.1

7. 5-fluorodeoxyuridine-diphosphate:thioredoxin-disulfide 2'-oxidoreductase
   Thioredoxin + 5-Fluorouridine diphosphate => Thioredoxin disulfide + 5-Fluorodeoxyuridine diphosphate + H2O  (cytoplasm)
   Genes: KAI7835392.1 and KAI7836306.1 and KAI7841796.1 and KAI7846232.1 and KAI7846233.1

8. ATP:5-fluorodeoxyuridine-diphosphate phosphotransferase
   5-Fluorodeoxyuridine diphosphate + ATP => 5-Fluorodeoxyuridine triphosphate + ADP  (cytoplasm)
   Genes: (KAI7844367.1 and KAI7845218.1) or KAI7840054.1

9. ATP:5-fluorodeoxyuridine 5'-phosphotransferase
   ATP + 5-Fluorodeoxyuridine => ADP + 5-Fluorodeoxyuridine monophosphate  (mitochondrion)
   Genes: KAI7838599.1

10. 6-mercaptopurin:oxygen oxidoreductase
   6-mercaptopurine + 2 oxygen + 2 H2O => 6-Thiourate + 2 hydrogen peroxide  (cytoplasm)
   Genes: KAI7844612.1

11. inosine triphosphate pyrophosphatase
   6-Mercaptopurine ribonucleoside triphosphate + H2O => 6-Thioinosine-5'-monophosphate + diphosphate  (cytoplasm)
   Genes: KAI7843406.1

12. 6-thioinosine 5'-monophosphate:NAD+ oxidoreductase
   6-Thioinosine-5'-monophosphate + NAD+ + H2O => 6-Thioxanthine 5'-monophosphate + NADH + H+  (cytoplasm)
   Genes: KAI7839172.1

13. 6-thioxanthine 5'-monophosphate:L-glutamine amido-ligase (AMP-forming)
   ATP + L-glutamine + H2O + 6-Thioxanthine 5'-monophosphate => 6-Thioguanosine monophosphate + L-glutamate + AMP + diphosphate  (mitochondrion)
   Genes: KAI7838304.1 or KAI7838303.1

14. ATP:5-fluorodeoxyuridine-monophosphate phosphotransferase
   ATP + 5-Fluorodeoxyuridine monophosphate => 5-Fluorodeoxyuridine diphosphate + ADP  (cytoplasm)
   Genes: KAI7844701.1

15. 5-fluorodeoxyuridine-triphosphate diphosphohydrolase
   H2O + 5-Fluorodeoxyuridine triphosphate => 5-Fluorodeoxyuridine monophosphate + diphosphate  (mitochondrion)
   Genes: KAI7844965.1

16. ATP:5-fluorouridine-diphosphate phosphotransferase_mitochondrion
   ATP + 5-Fluorouridine diphosphate => ADP + 5-Fluorouridine triphosphate  (mitochondrion)
   Genes: (KAI7844367.1 and KAI7845218.1) or KAI7840054.1

Subsystem: Drug metabolism - other enzymes